(R)-mevalonate degradation in Erysipelothrix piscisicarius

Class: Metabolic intermediate metabolism. Proteins placed by automatic annotation (unreviewed entries).

Sub-pathway: (S)-3-hydroxy-3-methylglutaryl-CoA from (R)-mevalonate
Step 1 of 1: hydroxymethylglutaryl-CoA reductase (EC 1.1.1.88). Genes: EEI45_01180 (A0A451ENU3)
  (R)-mevalonate + 2 NAD(+) + CoA = (3S)-3-hydroxy-3-methylglutaryl-CoA + 2 NADH + 2 H(+) [RHEA:14833]
